Regulon: 472923 targets
Species: Arabidopsis lyrata
Database: PlantRegMap
Method: promoter scan with the factor's binding motif, no further support

Genes with the motif in their promoter (1148):
489011, 480740, 481323, 923802, 487303, 912501, 353787, 491573, 945849, 943198, 480056, 480058, 937202, 481505, 921083, 314419, 893466, 489351, 479101, 493813, 342288, 472436, 911192, 488154, 930680,
907271, 919252, 334090, 489258, 472290, 495959, 893283, 951543, 470808, 892670, 937168, 917701, 471827, 934773, 483568, 488133, 479629, 471274, 471080, 493322, 943526, 356742, 324227, 942073, 947132,
358673, 491433, 496862, 481172, 911872, 339396, 471244, 941039, 470095, 947710, 470636, 924952, 894849, 933555, 937058, 937842, 916050, 890395, 494298, 950510, 324444, 918657, 356189, 320428, 917996,
894445, 921218, 323737, 343407, 928299, 906054, 931954, 926295, 932055, 488555, 478733, 945878, 933676, 318360, 334683, 476612, 496835, 347189, 939123, 947897, 925831, 907803, 479012, 482264, 940633,
323329, 933689, 923448, 917565, 476839, 487983, 341612, 939745, 473823, 925286, 322901, 899725, 489756, 479712, 482470, 927786, 943165, 895882, 334563, 471797, 485419, 924243, 326484, 322062, 472988,
471937, 929230, 480991, 344826, 479599, 472054, 899647, 935612, 475127, 935396, 948427, 473263, 476385, 324760, 479371, 339408, 315143, 351139, 471935, 941270, 317260, 922624, 472214, 482268, 482406,
313907, 327082, 943833, 473232, 936602, 486134, 921521, 488848, 493632, 315769, 326139, 949018, 348023, 929326, 494168, 479420, 922068, 320708, 488258, 476017, 475282, 919629, 472743, 909562, 910369,
918394, 925309, 491676, 925969, 493118, 915596, 313859, 482480, 321975, 330954, 336483, 944077, 927555, 497270, 915964, 349548, 327097, 922616, 934121, 487386, 471762, 475144, 335467, 483476, 920317,
492098, 475799, 475442, 925581, 313416, 951486, 476684, 482300, 889167, 918530, 492522, 917464, 488853, 485191, 479334, 491088, 923281, 923526, 911648, 939113, 921873, 472646, 902403, 915590, 929632,
900883, 934878, 945701, 343760, 472167, 900451, 497264, 487429, 474829, 475243, 950278, 477567, 311385, 947329, 497125, 900724, 319309, 480862, 483007, 473574, 905006, 933856, 921807, 932548, 911578,
339925, 945969, 930584, 477280, 475492, 480044, 338900, 476499, 943050, 910238, 495016, 486560, 899513, 911875, 925829, 347509, 477176, 494105, 887546, 491939, 337888, 919050, 492801, 928063, 925909,
343514, 887595, 492851, 493576, 933422, 473050, 948901, 483226, 918673, 481852, 315978, 482625, 945946, 927681, 342794, 346172, 321676, 491087, 940796, 481068, 328155, 477819, 488784, 927326, 480621,
481267, 939719, 474531, 906092, 930393, 489303, 922061, 948089, 486343, 913208, 476915, 932658, 484397, 922711, 949956, 927861, 330033, 495620, 887477, 473461, 913045, 947235, 937473, 485555, 324761,
938950, 928617, 931224, 471808, 489360, 474752, 488470, 479606, 943123, 951489, 472171, 926062, 916067, 941061, 899984, 937285, 318490, 889155, 483451, 910140, 495150, 470987, 945307, 931425, 946375,
350245, 928392, 905435, 349113, 482061, 925289, 888175, 932742, 491165, 948939, 479992, 944820, 928844, 494166, 946278, 935755, 475030, 496768, 491167, 943669, 927688, 477902, 919885, 948913, 936455,
334149, 946749, 927996, 330485, 470554, 948999, 891369, 478076, 488600, 936924, 903108, 938493, 491295, 479372, 485150, 921142, 918976, 925084, 942876, 479490, 950476, 927328, 479573, 479715, 936544,
470207, 477706, 488450, 939636, 913525, 938134, 927560, 948265, 922615, 924959, 317083, 892851, 496205, 948530, 492076, 918702, 319286, 951844, 914555, 480128, 494484, 923687, 316165, 917467, 492783,
471293, 487680, 322682, 898661, 496910, 490180, 932709, 927559, 487088, 907841, 919034, 484901, 936699, 935131, 491825, 329150, 911862, 359650, 949060, 912300, 482686, 490668, 920128, 891979, 921027,
916831, 908588, 481701, 487067, 472131, 472254, 490888, 895283, 485868, 908693, 896802, 483871, 485604, 950484, 911870, 901770, 923157, 478301, 328551, 484102, 353505, 485497, 926503, 471979, 481708,
316716, 896713, 903256, 488583, 928133, 483465, 936540, 949563, 936770, 924260, 492718, 329014, 485612, 484396, 922276, 487587, 895204, 490673, 489677, 484097, 475589, 490346, 496943, 936169, 923568,
472794, 935148, 492071, 483184, 477758, 486617, 493600, 491814, 475244, 907989, 471852, 325049, 943721, 943191, 474015, 933351, 488576, 946490, 355279, 939486, 940588, 912175, 934181, 952162, 496196,
932752, 891008, 907487, 494587, 930821, 911906, 925041, 480691, 479744, 470633, 475327, 920027, 356188, 490595, 896008, 916238, 349416, 493820, 311482, 930504, 486142, 472499, 494322, 898261, 887835,
946967, 948855, 473025, 327689, 313201, 937199, 488330, 356632, 936117, 948990, 891799, 936905, 938721, 951412, 895113, 901939, 930314, 322437, 316004, 945144, 938735, 910857, 952278, 914913, 489031,
951114, 941987, 352203, 930119, 946182, 940882, 928663, 357142, 951070, 470983, 332020, 355133, 900951, 470544, 935712, 470049, 947275, 930454, 950353, 908534, 920798, 311471, 332063, 496854, 940427,
491296, 478718, 903316, 944637, 930118, 485791, 892272, 477045, 893505, 491794, 496464, 487384, 896948, 475890, 946804, 472583, 493857, 952001, 486143, 476875, 492664, 491487, 496707, 926504, 949389,
347211, 492798, 488918, 473072, 901090, 484586, 472249, 924783, 483782, 918001, 337708, 488674, 321616, 490257, 475635, 478180, 478314, 486551, 938718, 937728, 951000, 487973, 492908, 496094, 482407,
939687, 477403, 896827, 932200, 907924, 931532, 923385, 945247, 356702, 320377, 472513, 482029, 496841, 940383, 897003, 476515, 319110, 479638, 943255, 495315, 479408, 923668, 948858, 342507, 329065,
496869, 901916, 478310, 480565, 471133, 328905, 933420, 901133, 487416, 479553, 491071, 491505, 477436, 922027, 479158, 917192, 471067, 316160, 337408, 952532, 486137, 331146, 490928, 930776, 495358,
473540, 933765, 477824, 476998, 942295, 932575, 323669, 950304, 926692, 913492, 952200, 481270, 495062, 947157, 488346, 486104, 944034, 907017, 318670, 490026, 940489, 893705, 938494, 911863, 479220,
919163, 934307, 489475, 930144, 486227, 343789, 912174, 918927, 925354, 938858, 898156, 482546, 905436, 943112, 317104, 481194, 486975, 341831, 488617, 471796, 905355, 336460, 475277, 492527, 916806,
491031, 347079, 909539, 907494, 332278, 901243, 484525, 480692, 485496, 497529, 894335, 482518, 938189, 932560, 923072, 932085, 941038, 915863, 948115, 487431, 486380, 891384, 479675, 491601, 895852,
333410, 923155, 496189, 925042, 470437, 323436, 345628, 489418, 486315, 929939, 919773, 929072, 474658, 352353, 929484, 491869, 948474, 892951, 470644, 934938, 491608, 331872, 922221, 933309, 494325,
472490, 485453, 493562, 943755, 952422, 493936, 489376, 480688, 359476, 916924, 475906, 938213, 896265, 487407, 928320, 945103, 484647, 484228, 471787, 907221, 476362, 318005, 915136, 939520, 946464,
493638, 924257, 325438, 347223, 920650, 894545, 322459, 483392, 483761, 488150, 940544, 484240, 331140, 316920, 938703, 475805, 911831, 487697, 316923, 496013, 493847, 934539, 471824, 324194, 340556,
495040, 354856, 948538, 493603, 477888, 946935, 478060, 479354, 485094, 485723, 930286, 331546, 311921, 904212, 487995, 946217, 905826, 491644, 929022, 497005, 471409, 939735, 341017, 495973, 922771,
943525, 484960, 483445, 897261, 939011, 494981, 487251, 483845, 929221, 910917, 349631, 919473, 933989, 323132, 929958, 497387, 931273, 486231, 945930, 494458, 490500, 905088, 488442, 934828, 334100,
911866, 477404, 495510, 907996, 334843, 913090, 483453, 492696, 950348, 894842, 935009, 944869, 470494, 328609, 324506, 889656, 900187, 931193, 338156, 486525, 910534, 471470, 927275, 475449, 479191,
479171, 916304, 489094, 481966, 350453, 920119, 490858, 931277, 480687, 906165, 359313, 899620, 316679, 497154, 473927, 937382, 891106, 927706, 919517, 900438, 951610, 317819, 915903, 333020, 485379,
483964, 478759, 937864, 927797, 892421, 932751, 470140, 926547, 495210, 952636, 939353, 908557, 482684, 939865, 473936, 478588, 489123, 920165, 891774, 472077, 490475, 922955, 919663, 912936, 354635,
943572, 488460, 472395, 927846, 930141, 481561, 475527, 478447, 477806, 892159, 903098, 929853, 900188, 946800, 903317, 323150, 927561, 905070, 481375, 915377, 484227, 892987, 491547, 492004, 316417,
312610, 478579, 486462, 918055, 490017, 933067, 481035, 929360, 319696, 336019, 485556, 921889, 482988, 943951, 480909, 893619, 944630, 324483, 909584, 935858, 479487, 312551, 322367, 900464, 949166,
492111, 932042, 916927, 909883, 477820, 929762, 494215, 489433, 325857, 939784, 474678, 893233, 927461, 486808, 950950, 471661, 898532, 474571, 483835, 939714, 476826, 917525, 894258, 481157, 925774,
921363, 921175, 492480, 311407, 474855, 938486, 907410, 472310, 940096, 489379, 908905, 925842, 315228, 948270, 481835, 496549, 491431, 475472, 347584, 476540, 895867, 921319, 482441, 938716, 490927,
937567, 947229, 471810, 924774, 474763, 315881, 483156, 924669, 482083, 484449, 482034, 313911, 890173, 913868, 485454, 479057, 946608, 487679, 927197, 946167, 315436, 488920, 941423, 479137, 915917,
481870, 923548, 492232, 944007, 496456, 485503, 346994, 905775, 345344, 887552, 484486, 481405, 890357, 928978, 931052, 480993, 930168, 928709, 931690, 487148, 474875, 487733, 938272, 890784, 933887,
485693, 477194, 482636, 923336, 340150, 934133, 472595, 476549, 913428, 934302, 482894, 357572, 938734, 476907, 912257, 478828, 935008, 493744, 485854, 490278, 929535, 318289, 918722
